Protein lipoylation via endogenous pathway in Klebsiella indica

Class: Protein modification. Proteins placed by automatic annotation (unreviewed entries).

Sub-pathway: protein N(6)-(lipoyl)lysine from octanoyl-[acyl-carrier-protein]
Step 1 of 2: lipoyl(octanoyl) transferase (EC 2.3.1.181). Genes: lipB (FE839_10205, A0A5R9LK06)
  octanoyl-[ACP] + L-lysyl-[protein] = N(6)-octanoyl-L-lysyl-[protein] + holo-[ACP] + H(+) [RHEA:17665]
Step 2 of 2: lipoyl synthase (EC 2.8.1.8). Genes: lipA (FE839_10210, A0A5R9LJG1)
  [[Fe-S] cluster scaffold protein carrying a second [4Fe-4S](2+) cluster] + N(6)-octanoyl-L-lysyl-[protein] + 2 oxidized [2Fe-2S]-[ferredoxin] + 2 S-adenosyl-L-methionine + 4 H(+) = [[Fe-S] cluster scaffold protein] + N(6)-[(R)-dihydrolipoyl]-L-lysyl-[protein] + 4 Fe(3+) + 2 hydrogen sulfide + 2 5'-deoxyadenosine + 2 L-methionine + 2 reduced [2Fe-2S]-[ferredoxin] [RHEA:16585]
